Taurine and hypotaurine metabolism - Weissella sagaensis
KEGG pathway wsa00430
Organism: Weissella sagaensis (Prokaryotes > Bacteria > Bacilli > Weissella)
Genes are placed on KEGG's reference pathway by orthology. The organism may not use every step.
Only part of this genome's gene assignments is listed here.
Class: Metabolism > Metabolism of other amino acids

Reactions
- Acetyl-CoA <=> Acetyl phosphate. Acetyl-CoA + Orthophosphate <=> CoA + Acetyl phosphate (R00230, EC 2.3.1.8). Catalysed by phosphate acetyltransferase: pta (AB9G37_05005).

Modules complete in this genome
- Phosphate acetyltransferase-acetate kinase pathway, acetyl-CoA => acetate (M00579)
